Arginine and proline metabolism - Cetorhinus maximus (basking shark)
KEGG pathway cmam00330
Organism: Cetorhinus maximus (basking shark)
Derived from the reference map by orthology, which does not show that the pathway is active here.
Only part of this genome's gene assignments is listed here.
Class: Metabolism > Amino acid metabolism

Creatine pathway (module M00047, complete in this genome):
(1) L-Arginine <=> Guanidinoacetate. L-Arginine + Glycine <=> L-Ornithine + Guanidinoacetate (R00565, EC 2.1.4.1). Catalysed by glycine amidinotransferase: gatm (144668317).
(2) Guanidinoacetate => Creatine. S-Adenosyl-L-methionine + Guanidinoacetate <=> S-Adenosyl-L-homocysteine + Creatine (R01883, EC 2.1.1.2). Catalysed by guanidinoacetate N-methyltransferase: gamt (144688949).
(3) Creatine => Phosphocreatine. ATP + Creatine <=> ADP + Phosphocreatine (R01881, EC 2.7.3.2). Catalysed by creatine kinase: LOC144670006 (144670006), ckba (144693080).
(4) Phosphocreatine => Creatinine. Phosphocreatine <=> Creatinine + Orthophosphate (R07420). Non-enzymatic.

Proline biosynthesis, glutamate => proline (module M00015, partly present):
(1) L-Glutamate => L-Glutamyl 5-phosphate. ATP + L-Glutamate <=> ADP + L-Glutamyl 5-phosphate (R00239, EC 2.7.2.11). Catalysed by delta-1-pyrroline-5-carboxylate synthetase: aldh18a1 (144694487).
(2) L-Glutamyl 5-phosphate => L-Glutamate 5-semialdehyde. L-Glutamate 5-semialdehyde + Orthophosphate + NADP+ <=> L-Glutamyl 5-phosphate + NADPH + H+ (R03313, EC 1.2.1.41). Catalysed by delta-1-pyrroline-5-carboxylate synthetase: aldh18a1.
(3) L-Glutamate 5-semialdehyde <=> (S)-1-Pyrroline-5-carboxylate. L-Glutamate 5-semialdehyde <=> (S)-1-Pyrroline-5-carboxylate + H2O (R03314). Non-enzymatic.
(4) (S)-1-Pyrroline-5-carboxylate <=> L-Proline. Reaction R01251.

Further reactions:
* L-Arginine => N(omega)-Hydroxyarginine. L-Arginine + Oxygen + NADPH + H+ <=> N(omega)-Hydroxyarginine + NADP+ + H2O (R00558, EC 1.14.13.39). Catalysed by nitric-oxide synthase, brain: LOC144687205 (144687205), nos1 (144687651).
* N(omega)-Hydroxyarginine => Nitric oxide. NADPH + 2 N(omega)-Hydroxyarginine + 2 Oxygen + H+ <=> NADP+ + 2 Nitric oxide + 2 L-Citrulline + 2 H2O (R00111, EC 1.14.13.39). Catalysed by nitric-oxide synthase, brain: LOC144687205, nos1.
* 4-Aminobutanoate => 4-Guanidinobutanoate. L-Arginine + 4-Aminobutanoate <=> L-Ornithine + 4-Guanidinobutanoate (R01989, EC 2.1.4.1). Catalysed by glycine amidinotransferase: gatm.
* L-erythro-4-Hydroxyglutamate => (4R)-4-Hydroxy-2-oxoglutarate. L-erythro-4-Hydroxyglutamate + 2-Oxoglutarate <=> (4R)-4-Hydroxy-2-oxoglutarate + L-Glutamate (R05052, EC 2.6.1.1). Catalysed by aspartate aminotransferase, mitochondrial: LOC144673294 (144673294).

Modules complete in this genome:
* Creatine pathway (M00047)
